Protoheme biosynthesis in Alteromonas mediterranea DE

Class: Porphyrin-containing compound metabolism. Proteins placed by automatic annotation (unreviewed entries).

Sub-pathway: protoheme from protoporphyrin-IX
Step 1 of 1: protoporphyrin ferrochelatase (EC 4.98.1.1); coproporphyrin ferrochelatase (EC 4.99.1.9). Genes: hemH (MADE_000001023525, T2DM94)
  heme b + 2 H(+) = protoporphyrin IX + Fe(2+) [RHEA:22584]
  Fe-coproporphyrin III + 2 H(+) = coproporphyrin III + Fe(2+) [RHEA:49572]

Not placed at a step:
Other members. Genes: MADE_1000725 (F2G2T4)
